Erythritol degradation in Thalassobaculum litoreum DSM 18839

Class: Carbohydrate metabolism. Proteins placed by automatic annotation (unreviewed entries).

Member: L-erythrulose-1-phosphate isomerase (EC 5.3.1.33). Genes: tpiA (SAMN05660686_00295, A0A8G2EX84)
  L-erythrulose 1-phosphate = D-erythrulose 4-phosphate [RHEA:49588]
